Coenzyme A biosynthesis in Desulfonema ishimotonii

Class: Cofactor biosynthesis. Proteins placed by automatic annotation (unreviewed entries).

Sub-pathway: CoA from (R)-pantothenate
Step 1 of 5: pantothenate kinase (EC 2.7.1.33). Genes: coaX (DENIS_3208, A0A401FZ38)
  (R)-pantothenate + ATP = (R)-4'-phosphopantothenate + ADP + H(+) [RHEA:16373]
Step 3 of 5: phosphopantothenoylcysteine decarboxylase (EC 4.1.1.36); phosphopantothenate--cysteine ligase (CTP) (EC 6.3.2.5). Genes: coaBC (DENIS_1104, A0A401FT68)
  N-[(R)-4-phosphopantothenoyl]-L-cysteine + H(+) = (R)-4'-phosphopantetheine + CO2 [RHEA:16793]
  (R)-4'-phosphopantothenate + L-cysteine + CTP = N-[(R)-4-phosphopantothenoyl]-L-cysteine + CMP + diphosphate + H(+) [RHEA:19397]
Step 4 of 5: pantetheine-phosphate adenylyltransferase (EC 2.7.7.3). Genes: coaD (DENIS_3882, A0A401G0Y8)
  (R)-4'-phosphopantetheine + ATP + H(+) = 3'-dephospho-CoA + diphosphate [RHEA:19801]
Step 5 of 5: dephospho-CoA kinase (EC 2.7.1.24). Genes: coaE (DENIS_1823, A0A401FV91)
  3'-dephospho-CoA + ATP = ADP + CoA + H(+) [RHEA:18245]
